Biosynthesis of unsaturated fatty acids in Chimaeribacter coloradensis
Subsystem of 2060068.4 (emmamglass/ProbioticsAndWomensHealth), a genome-scale metabolic model of Chimaeribacter coloradensis. It holds 3 reactions and 17 genes.
The model file names no subsystems; reactions are grouped by the subsystem or pathway that their identifiers have in BiGG, VMH, KEGG or MetaCyc, so a group may be only a fragment of its pathway.
Gene identifiers with a prefix, such as cdn:BN940_01441, appear to be sequence matches in KEGG and can belong to other species.

- 3-Oxostearoyl-CoA + NADPH + H+ <=> 3-Hydroxystearoyl-CoA + NADP in the cytosol. rxn07573 (EC 1.1.1.-), encoded by cdn:BN940_01441 or gdi:GDI2672 or ppsy:AOC04_07580 or pdis:D8B20_20550 or pib:BBD41_15300 or samy:DB32_003887 or bcm:Bcenmc03_1396 or erf:FIU90_09085 or sof:NCTC11214_04916 or bac:BamMC406_5255 or bgm:CAL15_09050 or bcen:DM39_1312 or pig:EGT29_25455 or lpav:PLANPX_3742 or hqi:H9L05_06265.
- (6Z,9Z,12Z,15Z,18Z,21Z)-3-Hydroxytetracosahexa-6,9,12,15,18,21- enoyl-CoA <=> (2E,6Z,9Z,12Z,15Z,18Z,21Z)-Tetracosahepta-2,6,9,12,15,18,21-enoyl- CoA + H2O in the cytosol. rxn07725 (EC 4.2.1.-), encoded by smaf:D781_3165 or smac:SMDB11_4358.
- (6Z,9Z,12Z,15Z,18Z)-3-Hydroxytetracosapenta-6,9,12,15,18-enoyl-CoA <=> (2E,6Z,9Z,12Z,15Z,18Z)-Tetracosahexa-2,6,9,12,15,18-enoyl-CoA + H2O in the cytosol. rxn07741 (EC 4.2.1.-), encoded by smaf:D781_3165 or smac:SMDB11_4358.

Genes: cdn:BN940_01441, gdi:GDI2672, ppsy:AOC04_07580, pdis:D8B20_20550, pib:BBD41_15300, samy:DB32_003887, bcm:Bcenmc03_1396, erf:FIU90_09085, sof:NCTC11214_04916, bac:BamMC406_5255, bgm:CAL15_09050, bcen:DM39_1312, pig:EGT29_25455, lpav:PLANPX_3742, hqi:H9L05_06265, smaf:D781_3165, smac:SMDB11_4358